Organism: Populus trichocarpa
Source: MapMan bin assignment (PLAZA 5.0)

Genes assigned to this bin (5):
- LOC18103331 (probable sodium/metabolite cotransporter BASS1, chloroplastic)
- LOC7469381 (probable sodium/metabolite cotransporter BASS3, chloroplastic)
- LOC18111173 (probable sodium/metabolite cotransporter BASS1, chloroplastic)
- LOC7465815 (probable sodium/metabolite cotransporter BASS6, chloroplastic)
- LOC7476247 (sodium/pyruvate cotransporter BASS2, chloroplastic)

MapMan bin: Solute transport > carrier-mediated transport > BART superfamily > BASS family > 2-keto acid transporter (BAT)
Identifier: 24.2.5.1.1
Parent bin: Solute transport > carrier-mediated transport > BART superfamily > BASS family
